MapMan bin: Nutrient uptake > metal homeostasis > copper > uptake transport
Species: Lonicera japonica
Database: MapMan bin assignment (PLAZA 5.0)
Identifier: 25.4.3.2
Parent bin: Nutrient uptake > metal homeostasis > copper
Child terms with annotated genes: Nutrient uptake > metal homeostasis > copper > uptake transport > copper transporter (COPT) (7)

Nutrient uptake > metal homeostasis > copper > uptake transport > copper transporter (COPT) (7):
Lj3A421G11 Lj2C85T5 Lj2P1071T11 Lj3P959T36 Lj7P209T18 Lj3C420T1 Lj2C85T2
